Organism: Bos taurus

Receptors in cell-cell communication lists:
CD36 (Platelet glycoprotein 4): listed by ConnectomeDB2025; inferred from the human pair; PMID 36178190

Ligand: NRN1
Protein name: Neuritin